DNA damage response > base excision repair (BER) > methyladenine-DNA glycosylase (MAG)
Setaria italica, MapMan bin assignment (PLAZA 5.0)

Identifier: 14.5.3
Parent bin: DNA damage response > base excision repair (BER)

Genes assigned to this bin (1):
- Seita.1G337000
